A KEGG organism pathway
Organism: Ramlibacter tataouinensis (Prokaryotes > Bacteria > Betaproteobacteria > Ramlibacter)
Derived from the reference map by orthology, which does not show that the pathway is active here.

## Genes
- Rta_04320: Candidate Arginase [K01476; EC 3.5.3.1]
- petA (Rta_08420): Candidate Ubiquinol-cytochrome c reductase iron-sulfur subunit [K00411; EC 7.1.1.8]

The pathway described above: Efferocytosis - Ramlibacter tataouinensis
KEGG pathway rta04148
Class: Cellular Processes > Transport and catabolism
